MLOC_23250 targets
Hordeum vulgare, PlantRegMap

Method: promoter motif matches that lie in conserved elements or pass the FunTFBS conservation filter

Targets with a functional binding site (FunTFBS) (1):
MLOC_66843

Targets with a motif in a conserved element (12):
EPlHVUG00000010053, MLOC_16499, MLOC_1940, MLOC_24253, MLOC_30245, MLOC_37433, MLOC_40254, MLOC_52057, MLOC_55252, MLOC_56649, MLOC_59656, MLOC_75090
